Organism: Arabidopsis thaliana
Source: MapMan bin assignment (MapMan store resource 532)

Aminotransferase (1):
- AT1G80360 (Pyridoxal phosphate (PLP)-dependent transferases superfamily protein)

Decarboxylase (2):
- TYRDC (L-tyrosine decarboxylase)
- AAS (Pyridoxal phosphate (PLP)-dependent transferases superfamily protein)

Tyrosine (12):
AT1G12050, AT4G23590, AT4G28410, AT4G28420, AT5G36160, CORI3, GSTZ1, GSTZ2, HGO, SUR1, TAT3, TAT7

MapMan bin: Amino acid metabolism > amino acid degradation > aromatic amino acids
Identifier: 4.6.8
Parent bin: Amino acid metabolism > amino acid degradation
Child terms with annotated genes: Amino acid metabolism > amino acid degradation > aromatic amino acids > aromatic-amino-acid aminotransferase (1); Amino acid metabolism > amino acid degradation > aromatic amino acids > aromatic amino acid decarboxylase (2); Amino acid metabolism > amino acid degradation > aromatic amino acids > tyrosine (12)
